Alanine, aspartate and glutamate metabolism - Pseudocoprococcus catus
KEGG pathway cct00250
Organism: Pseudocoprococcus catus (Prokaryotes > Bacteria > Clostridia > Pseudocoprococcus)
Derived from the reference map by orthology, which does not show that the pathway is active here.
Class: Metabolism > Amino acid metabolism

## Reactions
L-Glutamate <=> Ammonia + 2-Oxoglutarate. L-Glutamate + NADP+ + H2O <=> 2-Oxoglutarate + Ammonia + NADPH + H+ (R00248, EC 1.4.1.13, 1.4.1.4). Catalysed by glutamate dehydrogenase (NADP+): CC1_01340; glutamate synthase (NADPH) large chain: CC1_32670; glutamate synthase (NADPH) small chain: CC1_15910, CC1_32680.
L-Glutamine + 2-Oxoglutarate => L-Glutamate. 2 L-Glutamate + NADP+ <=> L-Glutamine + 2-Oxoglutarate + NADPH + H+ (R00114, EC 1.4.1.13). Catalysed by glutamate synthase (NADPH) large chain: CC1_32670; glutamate synthase (NADPH) small chain: CC1_15910, CC1_32680.
L-Glutamate => L-Glutamine. ATP + L-Glutamate + Ammonia <=> ADP + Orthophosphate + L-Glutamine (R00253, EC 6.3.1.2). Catalysed by glutamine synthetase: CC1_17920, CC1_32380.
L-Glutamine => Ammonia + L-Glutamate. L-Glutamine + H2O <=> L-Glutamate + Ammonia (R00256, EC 6.3.5.5). Catalysed by carbamoyl-phosphate synthase large subunit: CC1_06430, CC1_32370; carbamoyl-phosphate synthase small subunit: CC1_32360.
L-Glutamine => Carbamoyl phosphate. 2 ATP + L-Glutamine + HCO3- + H2O <=> 2 ADP + Orthophosphate + L-Glutamate + Carbamoyl phosphate (R00575, EC 6.3.5.5). Catalysed by carbamoyl-phosphate synthase large subunit: CC1_06430, CC1_32370; carbamoyl-phosphate synthase small subunit: CC1_32360.
2-Oxoglutaramate => 2-Oxoglutarate. 2-Oxoglutaramate + H2O <=> 2-Oxoglutarate + Ammonia (R00269, EC 3.5.1.3). Catalysed by omega-amidase: CC1_10730.
L-Glutamine => D-Glucosamine 6-phosphate. L-Glutamine + D-Fructose 6-phosphate <=> L-Glutamate + D-Glucosamine 6-phosphate (R00768, EC 2.6.1.16). Catalysed by glutamine---fructose-6-phosphate transaminase (isomerizing): CC1_14260.
L-Glutamine => 5-Phosphoribosylamine. 5-Phosphoribosylamine + Diphosphate + L-Glutamate <=> L-Glutamine + 5-Phospho-alpha-D-ribose 1-diphosphate + H2O (R01072, EC 2.4.2.14). Catalysed by amidophosphoribosyltransferase: CC1_03340, CC1_29300.
2-Oxosuccinamate => Oxaloacetate. 2-Oxosuccinamate + H2O <=> Oxaloacetate + Ammonia (R00348, EC 3.5.1.3). Catalysed by omega-amidase: CC1_10730.
L-Aspartate <=> Oxaloacetate. L-Aspartate + 2-Oxoglutarate <=> Oxaloacetate + L-Glutamate (R00355, EC 2.6.1.1). Catalysed by aspartate aminotransferase: CC1_31980.
L-Aspartate => Oxaloacetate. L-Aspartate + H2O + Oxygen <=> Oxaloacetate + Ammonia + Hydrogen peroxide (R00357, EC 1.4.3.16). Catalysed by L-aspartate oxidase: CC1_05290.
L-Aspartate => L-Asparagine. ATP + L-Aspartate + Ammonia <=> AMP + Diphosphate + L-Asparagine (R00483, EC 6.3.1.1). Catalysed by aspartate--ammonia ligase: CC1_27020.
L-Aspartate => N6-(1,2-Dicarboxyethyl)-AMP. GTP + IMP + L-Aspartate <=> GDP + Orthophosphate + N6-(1,2-Dicarboxyethyl)-AMP (R01135, EC 6.3.4.4). Catalysed by adenylosuccinate synthase: CC1_14630.
N6-(1,2-Dicarboxyethyl)-AMP => Fumarate. N6-(1,2-Dicarboxyethyl)-AMP <=> Fumarate + AMP (R01083, EC 4.3.2.2). Catalysed by adenylosuccinate lyase: CC1_03350.
L-Aspartate => N-Carbamoyl-L-aspartate. Carbamoyl phosphate + L-Aspartate <=> Orthophosphate + N-Carbamoyl-L-aspartate (R01397, EC 2.1.3.2). Catalysed by aspartate carbamoyltransferase catalytic subunit: CC1_29580; aspartate carbamoyltransferase regulatory subunit: CC1_29570.
L-Aspartate => N-(L-Arginino)succinate. ATP + L-Citrulline + L-Aspartate <=> AMP + Diphosphate + N-(L-Arginino)succinate (R01954, EC 6.3.4.5). Catalysed by argininosuccinate synthase: CC1_23180.
N-(L-Arginino)succinate => Fumarate. N-(L-Arginino)succinate <=> Fumarate + L-Arginine (R01086, EC 4.3.2.1). Catalysed by argininosuccinate lyase: CC1_34310.
